Propanoate metabolism - Mariprofundus aestuarium
KEGG pathway maes00640
Organism: Mariprofundus aestuarium (Prokaryotes > Bacteria > other Pseudomonadota > Mariprofundus)
The steps and any description are KEGG's general ones. This genome's genes are matched to them by orthology.
Class: Metabolism > Carbohydrate metabolism

[Reactions]
* Propenoyl-CoA <=> 3-Hydroxypropionyl-CoA. 3-Hydroxypropionyl-CoA <=> Propenoyl-CoA + H2O (R03045, EC 4.2.1.17). Catalysed by 3-hydroxyacyl-CoA dehydrogenase / enoyl-CoA hydratase / 3-hydroxybutyryl-CoA epimerase: Ga0123461_1721.
* Oxaloacetate + Propanoyl-CoA <=> 2-Methylcitrate. 2-Methylcitrate + CoA <=> Propanoyl-CoA + Oxaloacetate + H2O (R00931, EC 2.3.3.5). Catalysed by 2-methylcitrate synthase: Ga0123461_2260.
* (Z)-But-2-ene-1,2,3-tricarboxylate <=> (2S,3R)-3-Hydroxybutane-1,2,3-tricarboxylate. (2S,3R)-3-Hydroxybutane-1,2,3-tricarboxylate <=> (Z)-But-2-ene-1,2,3-tricarboxylate + H2O (R04425, EC 4.2.1.99). Catalysed by aconitate hydratase A / 2-methylisocitrate dehydratase: Ga0123461_1665.
* Propanoyl-CoA <=> Propionyladenylate. Propionyladenylate + CoA <=> AMP + Propanoyl-CoA (R00926, EC 6.2.1.1). Catalysed by acetyl-CoA synthetase: Ga0123461_2364.
* Propionyladenylate <=> Propanoate. ATP + Propanoate <=> Diphosphate + Propionyladenylate (R01354, EC 6.2.1.1). Catalysed by acetyl-CoA synthetase: Ga0123461_2364.
* Propanoyl-CoA => 2-Oxobutanoate. 2 Oxidized ferredoxin + 2-Oxobutanoate + CoA <=> 2 Reduced ferredoxin + Propanoyl-CoA + CO2 + 2 H+ (R01199, EC 1.2.7.1). Catalysed by pyruvate ferredoxin oxidoreductase alpha subunit: Ga0123461_0685; pyruvate ferredoxin oxidoreductase beta subunit: Ga0123461_0684; pyruvate ferredoxin oxidoreductase gamma subunit: Ga0123461_0686.
* Propanoyl phosphate <=> Propanoyl-CoA. Propanoyl-CoA + Orthophosphate <=> Propanoyl phosphate + CoA (R00921, EC 2.3.1.8). Catalysed by phosphate acetyltransferase: Ga0123461_0632.
* 2-Oxobutanoate <=> Propanoyl-CoA. 2-Oxobutanoate + CoA <=> Propanoyl-CoA + Formate (R06987, EC 2.3.1.54). Catalysed by formate C-acetyltransferase: Ga0123461_1182.
* Enzyme N6-(dihydrolipoyl)lysine => Enzyme N6-(lipoyl)lysine. Enzyme N6-(dihydrolipoyl)lysine + NAD+ <=> Enzyme N6-(lipoyl)lysine + NADH + H+ (R07618, EC 1.8.1.4). Catalysed by dihydrolipoyl dehydrogenase: Ga0123461_2210.
* Propanoate <=> Propanoyl phosphate. ATP + Propanoate <=> ADP + Propanoyl phosphate (R01353, EC 2.7.2.1). Catalysed by acetate kinase: Ga0123461_0631.
* Acetyl-CoA => Malonyl-CoA. ATP + Acetyl-CoA + HCO3- <=> ADP + Orthophosphate + Malonyl-CoA (R00742, EC 6.4.1.2). Catalysed by acetyl-CoA carboxylase, biotin carboxylase subunit: Ga0123461_1413; acetyl-CoA carboxylase carboxyl transferase subunit alpha: Ga0123461_2163; acetyl-CoA carboxylase carboxyl transferase subunit beta: Ga0123461_2442; acetyl-CoA carboxylase biotin carboxyl carrier protein: Ga0123461_1412.
* Succinate <=> Succinyl-CoA. ATP + Succinate + CoA <=> ADP + Orthophosphate + Succinyl-CoA (R00405, EC 6.2.1.5). Catalysed by succinyl-CoA synthetase alpha subunit: Ga0123461_1445; succinyl-CoA synthetase beta subunit: Ga0123461_1446.

[Compounds on the reference map, across all species]
Acetyl-CoA; Succinate; Thiamin diphosphate; Malonyl-CoA; Succinyl-CoA; beta-Alanine; Propanoyl-CoA; 2-Oxobutanoate; Glycerone phosphate; Propanoate; (S)-Lactate; 3-Oxopropanoate; (S)-Lactaldehyde; Propanal; Acrylic acid; Methylglyoxal; Propane-1,2-diol; (S)-Methylmalonyl-CoA; Propynoate; Lactoyl-CoA; Propenoyl-CoA; 3-Hydroxypropanoate; (R)-Methylmalonyl-CoA; Methylmalonate; 2-Methylcitrate; beta-Alanyl-CoA; Propanoyl phosphate; (Z)-But-2-ene-1,2,3-tricarboxylate; (2S,3R)-3-Hydroxybutane-1,2,3-tricarboxylate; Hydroxyacetone; 3-Hydroxypropionyl-CoA; Propane-1-ol; Propionyladenylate; 2-Hydroxybutanoic acid; 3-Oxopropionyl-CoA; (S)-Methylmalonate semialdehyde; Enzyme N6-(lipoyl)lysine; Enzyme N6-(dihydrolipoyl)lysine; 2-(alpha-Hydroxypropyl)thiamine diphosphate; Enzyme N6-(S-propyldihydrolipoyl)lysine; 2-Methyl-trans-aconitate

[Related pathways]
* Glycolysis / Gluconeogenesis; Citrate cycle (TCA cycle); Glycine, serine and threonine metabolism; Cysteine and methionine metabolism; Valine, leucine and isoleucine degradation; beta-Alanine metabolism; Pyruvate metabolism; C5-Branched dibasic acid metabolism; Pantothenate and CoA biosynthesis
